Pyruvate fermentation to lactate in Vireo altiloquus

Class: Fermentation. Proteins placed by automatic annotation (unreviewed entries).

Sub-pathway: (S)-lactate from pyruvate
Step 1 of 1: L-lactate dehydrogenase (EC 1.1.1.27). Genes: Ldhb (VIRALT_R02069, A0A7K5KUH0), Ldha (VIRALT_R01138, A0A7K5LA67)
  (S)-lactate + NAD(+) = pyruvate + NADH + H(+) [RHEA:23444]
